Protoheme biosynthesis in Mycobacterium gordonae

Class: Porphyrin-containing compound metabolism. Proteins placed by automatic annotation (unreviewed entries).

Member: coproporphyrinogen III oxidase (coproporphyrin-forming) (EC 1.3.3.15). Genes: AWC08_15510 (A0A1A6B7S0)
  coproporphyrinogen III + 3 O2 = coproporphyrin III + 3 H2O2 [RHEA:43436]
Member: coproporphyrin ferrochelatase (EC 4.99.1.9). Genes: cpfC (AWC08_24570, A0A1A6BGD2)
  Fe-coproporphyrin III + 2 H(+) = coproporphyrin III + Fe(2+) [RHEA:49572]
